Alanine and Aspartate Metabolism in Leptotrichia trevisanii DSM 22070
Subsystem of EMBL GEMs Leptotrichia trevisanii DSM 22070, a genome-scale metabolic model of Leptotrichia trevisanii DSM 22070. It holds 7 reactions and 7 genes.
The model file names no subsystems; reactions are grouped by the subsystem or pathway that their identifiers have in BiGG, VMH, KEGG or MetaCyc, so a group may be only a fragment of its pathway.

- L-Alanine <-> D-Alanine in the cytosol. Alanine racemase (EC 5.1.1.1), encoded by WP_026747654.1 or WP_026748288.1.
- 2-Oxoglutarate + L-Alanine <-> L-Glutamate + Pyruvate in the cytosol. L-alanine transaminase (EC 2.6.1.2), encoded by WP_026748951.1.
- 2-Oxoglutarate + L-Aspartate <-> L-Glutamate + Oxaloacetate in the cytosol. Aspartate transaminase (EC 2.6.1.1), encoded by WP_026748951.1.
- L-Alanine + Oxaloacetate <-> L-Aspartate + Pyruvate in the cytosol. E L-alanine-alpha-keto acid aminotransferase (EC 2.6.1.12), encoded by WP_026749460.1.
- L-Aspartate + ATP + L-Glutamine + H2O -> AMP + L-Asparagine + L-Glutamate + H+ + Diphosphate in the cytosol. Asparagine synthase (glutamine-hydrolysing) (EC 6.3.5.4), encoded by WP_036095637.1.
- L-Asparagine + H2O -> L-Aspartate + Ammonium in the cytosol. L-asparaginase (EC 3.5.1.38), encoded by WP_026747923.1.
- L-Aspartate + ATP + Ammonium -> AMP + L-Asparagine + H+ + Diphosphate in the cytosol. Asparagine synthetase (EC 6.3.1.1), encoded by WP_026748340.1.